A KEGG organism pathway
Organism: Borrelia turicatae (Prokaryotes > Bacteria > Spirochaetota > Borrelia)
Genes are placed on KEGG's reference pathway by orthology. The organism may not use every step.

[Genes]
- BT0292: flagellar hook-basal body complex protein FliE [K02408]
- BT0291: flagellar M-ring protein FliF [K02409]
- BT0290: flagellar motor switch protein FliG [K02410]
- BT0221: flagellar motor switch protein FliG [K02410]
- BT0289: flagellar assembly protein FliH [K02411]
- BT0288: flagellum-specific ATP synthase [K02412; EC 7.4.2.8]
- BT0279: flagellar protein FliL [K02415]
- BT0278: flagellar motor switch protein FliM [K02416]
- BT0277: flagellar motor switch protein FliN [K02417]
- BT0276: flagellar biosynthetic protein FliZ [K02418]
- BT0275: flagellar biosynthetic protein FliP [K02419]
- BT0274: flagellar biosynthetic protein FliQ [K02420]
- BT0273: flagellar biosynthetic protein FliR [K02421]
- BT0271: flagellar biosynthesis protein FlhA [K02400]
- BT0272: flagellar biosynthetic protein FlhB [K02401]
- BT0294: flagellar basal-body rod protein FlgB [K02387]
- BT0293: flagellar basal-body rod protein FlgC [K02388]
- BT0284: basal-body rod modification protein FlgD [K02389]
- BT0283: flagellar hook protein FlgE [K02390]
- BT0775: flagellar basal-body rod protein FlgF [K02391]
- BT0774: flagellar basal-body rod protein FlgG [K02392]
- BT0772: flagellar P-ring protein FlgI [K02394]
- BT0771A: flagellar protein FlgJ [K02395]
- BT0181: flagellar hook-associated protein 1 [K02396]
- BT0182: flagellar hook-associated protein 3 [K02397]
- BT0147: flagellin [K02406]
- BT0149: flagellar hook-associated protein 2 [K02407]
- BT0550: flagellar protein FliS [K02422]
- BT0281: chemotaxis MotA protein [K02556]
- BT0280: chemotaxis MotB protein [K02557]
- BT0712: RNA polymerase sigma factor RpoD [K03086]

The pathway described above: Flagellar assembly - Borrelia turicatae
KEGG pathway btu02040
Class: Cellular Processes > Cell motility
